Protein homeostasis > ubiquitin-proteasome system > 26S proteasome > 20S core particle > beta-type components > component beta type-5
Daucus carota, MapMan bin assignment (PLAZA 5.0)

Identifier: 19.2.5.1.2.5
Parent bin: Protein homeostasis > ubiquitin-proteasome system > 26S proteasome > 20S core particle > beta-type components

Genes assigned to this bin (2):
- DCAR_026471
- DCAR_026523
